AGORA2 Clostridiales incertae sedis nov ERR2221283: Arginine and proline metabolism
Organism: Clostridiales incertae sedis nov ERR2221283
12 reactions and 22 genes.

- N(2)-acetyl-L-ornithine + 2-Oxoglutarate <-> 2-acetamido-5-oxopentanoate + L-glutamate in the cytosol. acetylornithine transaminase (EC 2.6.1.11), encoded by Clostridiales_incertae_sedis_nov_ERR2221283.RAST.CDS.852 or Clostridiales_incertae_sedis_nov_ERR2221283.RAST.CDS.1431.
- ATP + L-glutamate -> ADP + L-Glutamate 5-phosphate in the cytosol. glutamate 5-kinase (EC 2.7.2.11), encoded by Clostridiales_incertae_sedis_nov_ERR2221283.RAST.CDS.1615.
- L-Glutamate 5-phosphate + H+ + NADPH <-> L-Glutamate 5-semialdehyde + NADP+ + phosphate in the cytosol. Glutamate-5-semialdehyde dehydrogenase, reversible (EC 1.2.1.41), encoded by Clostridiales_incertae_sedis_nov_ERR2221283.RAST.CDS.34.
- agmatinium(2+) + H2O -> Putrescine + Urea in the cytosol. agmatinase (EC 3.5.3.11), encoded by Clostridiales_incertae_sedis_nov_ERR2221283.RAST.CDS.1996 or Clostridiales_incertae_sedis_nov_ERR2221283.RAST.CDS.2004.
- L-arginine + H2O -> L-citrulline + Ammonium in the cytosol. Arginine deiminase (EC 3.5.3.6), encoded by Clostridiales_incertae_sedis_nov_ERR2221283.RAST.CDS.1422 or Clostridiales_incertae_sedis_nov_ERR2221283.RAST.CDS.3467.
- ATP + CO2 + Ammonium <-> ADP + Carbamoyl phosphate + 2 H+ in the cytosol. Carbamate kinase (EC 2.7.2.2), encoded by Clostridiales_incertae_sedis_nov_ERR2221283.RAST.CDS.711 or Clostridiales_incertae_sedis_nov_ERR2221283.RAST.CDS.36 or Clostridiales_incertae_sedis_nov_ERR2221283.RAST.CDS.1644.
- 5-Methylthioadenosine + H2O -> 5-Methylthio-D-ribose + Adenine in the cytosol. methylthioadenosine nucleosidase (EC 3.2.2.16), encoded by Clostridiales_incertae_sedis_nov_ERR2221283.RAST.CDS.3004 and Clostridiales_incertae_sedis_nov_ERR2221283.RAST.CDS.3004.
- 5-Methylthioadenosine + phosphate -> 5-Methylthio-5-deoxy-D-ribose 1-phosphate + Adenine in the cytosol. 5-Methylthioadenosine Phosphorylase (EC 2.4.2.28), encoded by Clostridiales_incertae_sedis_nov_ERR2221283.RAST.CDS.1593.
- 5-Methylthio-5-deoxy-D-ribose 1-phosphate <-> 5-Methylthio-5-deoxy-D-ribulose 1-phosphate in the cytosol. 5-Methylthioribose-1-Phosphate Isomerase (EC 5.3.1.23), encoded by Clostridiales_incertae_sedis_nov_ERR2221283.RAST.CDS.478.
- Ornithine -> Ammonium + L-proline in the cytosol. ornithine cyclodeaminase (EC 4.3.1.12), encoded by Clostridiales_incertae_sedis_nov_ERR2221283.RAST.CDS.3484 or Clostridiales_incertae_sedis_nov_ERR2221283.RAST.CDS.615 or Clostridiales_incertae_sedis_nov_ERR2221283.RAST.CDS.3916 or Clostridiales_incertae_sedis_nov_ERR2221283.RAST.CDS.7 or Clostridiales_incertae_sedis_nov_ERR2221283.RAST.CDS.3993 or Clostridiales_incertae_sedis_nov_ERR2221283.RAST.CDS.3979.
- NADP+ + L-proline <-> 1-Pyrroline-5-carboxylate + 2 H+ + NADPH in the cytosol. L-ProlineNADP+ 5-oxidoreductase (EC 1.5.1.2), encoded by Clostridiales_incertae_sedis_nov_ERR2221283.RAST.CDS.1614 or Clostridiales_incertae_sedis_nov_ERR2221283.RAST.CDS.2990.
- NAD+ + L-proline -> 1-Pyrroline-5-carboxylate + 2 H+ + NADH in the cytosol. L-ProlineNAD+ 5-Oxidoreductase (EC 1.5.1.2, 1.5.99.8), encoded by Clostridiales_incertae_sedis_nov_ERR2221283.RAST.CDS.1614 or Clostridiales_incertae_sedis_nov_ERR2221283.RAST.CDS.2990.

Genes: Clostridiales_incertae_sedis_nov_ERR2221283.RAST.CDS.852, Clostridiales_incertae_sedis_nov_ERR2221283.RAST.CDS.1431, Clostridiales_incertae_sedis_nov_ERR2221283.RAST.CDS.1996, Clostridiales_incertae_sedis_nov_ERR2221283.RAST.CDS.2004, Clostridiales_incertae_sedis_nov_ERR2221283.RAST.CDS.1422, Clostridiales_incertae_sedis_nov_ERR2221283.RAST.CDS.3467, Clostridiales_incertae_sedis_nov_ERR2221283.RAST.CDS.711, Clostridiales_incertae_sedis_nov_ERR2221283.RAST.CDS.36, Clostridiales_incertae_sedis_nov_ERR2221283.RAST.CDS.1644, Clostridiales_incertae_sedis_nov_ERR2221283.RAST.CDS.34, Clostridiales_incertae_sedis_nov_ERR2221283.RAST.CDS.1615, Clostridiales_incertae_sedis_nov_ERR2221283.RAST.CDS.3004, Clostridiales_incertae_sedis_nov_ERR2221283.RAST.CDS.1593, Clostridiales_incertae_sedis_nov_ERR2221283.RAST.CDS.478, Clostridiales_incertae_sedis_nov_ERR2221283.RAST.CDS.3484, Clostridiales_incertae_sedis_nov_ERR2221283.RAST.CDS.615, Clostridiales_incertae_sedis_nov_ERR2221283.RAST.CDS.3916, Clostridiales_incertae_sedis_nov_ERR2221283.RAST.CDS.7, Clostridiales_incertae_sedis_nov_ERR2221283.RAST.CDS.3993, Clostridiales_incertae_sedis_nov_ERR2221283.RAST.CDS.3979, Clostridiales_incertae_sedis_nov_ERR2221283.RAST.CDS.1614, Clostridiales_incertae_sedis_nov_ERR2221283.RAST.CDS.2990